Organism: Lactuca sativa
Source: MapMan bin assignment (PLAZA 5.0)

Genes assigned to this bin (1):
- Lsat_1_v5_gn_3_119881

MapMan bin: RNA processing > organelle machinery > RNA modification > C-to-U RNA editing > PPR-type RNA editing factor activities > RNA editing factor (AEF1)
Identifier: 16.11.3.3.4.43
Parent bin: RNA processing > organelle machinery > RNA modification > C-to-U RNA editing > PPR-type RNA editing factor activities
